# Fructose and mannose metabolism - Ornithinimicrobium avium
KEGG pathway orn00051
Organism: Ornithinimicrobium avium (Prokaryotes > Bacteria > Actinomycetota > Ornithinimicrobium)
Derived from the reference map by orthology, which does not show that the pathway is active here.
Only part of this genome's gene assignments is listed here.
Class: Metabolism > Carbohydrate metabolism

## GDP-Man biosynthesis, Fru-6P => GDP-Man (module M01000, complete in this genome)
1) D-Fructose 6-phosphate <=> D-Mannose 6-phosphate. D-Mannose 6-phosphate <=> D-Fructose 6-phosphate (R00772, EC 5.3.1.8). Catalysed by mannose-6-phosphate isomerase: DV701_08515.
2) D-Mannose 6-phosphate <=> D-Mannose 1-phosphate (R01818, EC 5.4.2.8). Catalysed by phosphomannomutase: DV701_06595, DV701_17880.
3) D-Mannose 1-phosphate => GDP-mannose. GTP + D-Mannose 1-phosphate <=> Diphosphate + GDP-mannose (R00885, EC 2.7.7.13). Catalysed by mannose-1-phosphate guanylyltransferase: DV701_17755.

## Further reactions
D-Fructose => D-Fructose 6-phosphate. ATP + D-Fructose <=> ADP + D-Fructose 6-phosphate (R00760, EC 2.7.1.4). Catalysed by fructokinase: DV701_17105.
D-Fructose 6-phosphate => D-Fructose 1,6-bisphosphate. ATP + D-Fructose 6-phosphate <=> ADP + D-Fructose 1,6-bisphosphate (R00756, EC 2.7.1.11). Catalysed by ATP-dependent phosphofructokinase / diphosphate-dependent phosphofructokinase: DV701_10590, DV701_11830.
D-Fructose 1,6-bisphosphate => D-Fructose 6-phosphate. D-Fructose 1,6-bisphosphate + H2O <=> D-Fructose 6-phosphate + Orthophosphate (R00762, EC 3.1.3.11). Catalysed by fructose-1,6-bisphosphatase II: glpX (DV701_17110).
D-Fructose 6-phosphate <=> D-Fructose 1,6-bisphosphate. Diphosphate + D-Fructose 6-phosphate <=> Orthophosphate + D-Fructose 1,6-bisphosphate (R00764, EC 2.7.1.90). Catalysed by ATP-dependent phosphofructokinase / diphosphate-dependent phosphofructokinase: DV701_10590, DV701_11830.
D-Fructose 1,6-bisphosphate <=> D-Glyceraldehyde 3-phosphate. D-Fructose 1,6-bisphosphate <=> Glycerone phosphate + D-Glyceraldehyde 3-phosphate (R01068, EC 4.1.2.13). Catalysed by fructose-bisphosphate aldolase, class II: DV701_14065.
D-Glyceraldehyde 3-phosphate <=> Glycerone phosphate (R01015, EC 5.3.1.1). Catalysed by triosephosphate isomerase (TIM): DV701_02320.
D-Fructose 1-phosphate <=> Glycerone phosphate + D-Glyceraldehyde (R02568, EC 4.1.2.13). Catalysed by fructose-bisphosphate aldolase, class II: DV701_14065.
D-Sorbitol <=> D-Fructose. D-Sorbitol + NAD+ <=> D-Fructose + NADH + H+ (R00875, EC 1.1.1.14). Catalysed by L-iditol 2-dehydrogenase: DV701_00975.
D-Allose 6-phosphate <=> D-Allulose 6-phosphate (R09030, EC 5.3.1.6). Catalysed by ribose 5-phosphate isomerase B: DV701_07055, DV701_17215.
Mannitol <=> D-Fructose. Mannitol + NAD+ <=> D-Fructose + NADH + H+ (R00868, EC 1.1.1.67). Catalysed by mannitol 2-dehydrogenase: DV701_00980.
D-Mannitol 1-phosphate <=> Mannitol. D-Mannitol 1-phosphate + H2O <=> Mannitol + Orthophosphate (R02167, EC 3.1.3.22). Catalysed by mannitol-1-/sugar-/sorbitol-6-phosphatase: DV701_00200.

## Modules complete in this genome
GDP-Man biosynthesis, Fru-6P => GDP-Man (M01000)
